Pathway: Fatty acid biosynthesis - Rhizobium etli bv. mimosae Mim1
KEGG pathway rel00061
Organism: Rhizobium etli bv. mimosae Mim1 (Prokaryotes > Bacteria > Alphaproteobacteria > Rhizobium)
Projected from a reference pathway through KEGG orthologs, so not all of it need apply to this organism.
Class: Metabolism > Lipid metabolism

## Fatty acid biosynthesis, elongation (module M00083, complete in this genome)
Step 1: Acetyl-[acyl-carrier protein] + Malonyl-[acyl-carrier protein] => Acetoacetyl-[acp]. Acetyl-[acyl-carrier protein] + Malonyl-[acyl-carrier protein] <=> Acetoacetyl-[acp] + CO2 + Acyl-carrier protein (R04355, EC 2.3.1.179, 2.3.1.41). Catalysed by 3-oxoacyl-[acyl-carrier-protein] synthase I: fabB (REMIM1_CH00112); 3-oxoacyl-[acyl-carrier-protein] synthase II: fabF-1 (REMIM1_CH01458), fabF-2 (REMIM1_CH02129), fabF-3 (REMIM1_CH02497), REMIM1_CH02498.
Step 2: Acetoacetyl-[acp] <=> (3R)-3-Hydroxybutanoyl-[acyl-carrier protein]. (3R)-3-Hydroxybutanoyl-[acyl-carrier protein] + NADP+ <=> Acetoacetyl-[acp] + NADPH + H+ (R04533, EC 1.1.1.100). Catalysed by 3-oxoacyl-[acyl-carrier protein] reductase: nodG (REMIM1_CH01456), REMIM1_CH01314, REMIM1_CH01078, REMIM1_PD00218, REMIM1_CH03412, REMIM1_PF00960, REMIM1_CH03952, REMIM1_PC00094, fabG-3 (REMIM1_PC00098).
Step 3: (3R)-3-Hydroxybutanoyl-[acyl-carrier protein] <=> But-2-enoyl-[acyl-carrier protein]. (3R)-3-Hydroxybutanoyl-[acyl-carrier protein] <=> But-2-enoyl-[acyl-carrier protein] + H2O (R04428, EC 4.2.1.59). Catalysed by 3-hydroxyacyl-[acyl-carrier protein] dehydratase / trans-2-decenoyl-[acyl-carrier protein] isomerase: fabA (REMIM1_CH00111); 3-hydroxyacyl-[acyl-carrier-protein] dehydratase: fabZ (REMIM1_CH01980), REMIM1_CH02499.
Step 4: But-2-enoyl-[acyl-carrier protein] <=> Butyryl-[acp]. Butyryl-[acp] + NAD+ <=> But-2-enoyl-[acyl-carrier protein] + NADH + H+ (R04429, EC 1.3.1.9). Catalysed by enoyl-[acyl-carrier protein] reductase I: fabI-1 (REMIM1_CH00113), fabI-2 (REMIM1_CH00954). Alternatively: Butyryl-[acp] + NADP+ <=> But-2-enoyl-[acyl-carrier protein] + NADPH + H+ (R04430, EC 1.3.1.10). Catalysed by enoyl-[acyl-carrier protein] reductase I: fabI-1, fabI-2.
Step 5: Butyryl-[acp] + Malonyl-[acyl-carrier protein] => 3-Oxohexanoyl-[acp]. Butyryl-[acp] + Malonyl-[acyl-carrier protein] <=> 3-Oxohexanoyl-[acp] + CO2 + Acyl-carrier protein (R04952, EC 2.3.1.179, 2.3.1.41). Catalysed by 3-oxoacyl-[acyl-carrier-protein] synthase I: fabB; 3-oxoacyl-[acyl-carrier-protein] synthase II: fabF-1, fabF-2, fabF-3, REMIM1_CH02498.
Step 6: 3-Oxohexanoyl-[acp] <=> (3R)-3-Hydroxyhexanoyl-[acyl-carrier protein]. (3R)-3-Hydroxyhexanoyl-[acyl-carrier protein] + NADP+ <=> 3-Oxohexanoyl-[acp] + NADPH + H+ (R04953, EC 1.1.1.100). Catalysed by 3-oxoacyl-[acyl-carrier protein] reductase: nodG, REMIM1_CH01314, REMIM1_CH01078, REMIM1_PD00218, REMIM1_CH03412, REMIM1_PF00960, REMIM1_CH03952, REMIM1_PC00094, fabG-3.
Step 7: (3R)-3-Hydroxyhexanoyl-[acyl-carrier protein] <=> trans-Hex-2-enoyl-[acp]. (3R)-3-Hydroxyhexanoyl-[acyl-carrier protein] <=> trans-Hex-2-enoyl-[acp] + H2O (R04954, EC 4.2.1.59). Catalysed by 3-hydroxyacyl-[acyl-carrier protein] dehydratase / trans-2-decenoyl-[acyl-carrier protein] isomerase: fabA; 3-hydroxyacyl-[acyl-carrier-protein] dehydratase: fabZ, REMIM1_CH02499.
Step 8: trans-Hex-2-enoyl-[acp] <=> Hexanoyl-[acp]. Hexanoyl-[acp] + NAD+ <=> trans-Hex-2-enoyl-[acp] + NADH + H+ (R04955, EC 1.3.1.9). Catalysed by enoyl-[acyl-carrier protein] reductase I: fabI-1, fabI-2. Alternatively: Hexanoyl-[acp] + NADP+ <=> trans-Hex-2-enoyl-[acp] + NADPH + H+ (R04956, EC 1.3.1.10). Catalysed by enoyl-[acyl-carrier protein] reductase I: fabI-1, fabI-2.
Step 9: Hexanoyl-[acp] + Malonyl-[acyl-carrier protein] => 3-Oxooctanoyl-[acp]. Hexanoyl-[acp] + Malonyl-[acyl-carrier protein] <=> 3-Oxooctanoyl-[acp] + CO2 + Acyl-carrier protein (R04957, EC 2.3.1.179, 2.3.1.41). Catalysed by 3-oxoacyl-[acyl-carrier-protein] synthase I: fabB; 3-oxoacyl-[acyl-carrier-protein] synthase II: fabF-1, fabF-2, fabF-3, REMIM1_CH02498.
Step 10: 3-Oxooctanoyl-[acp] <=> (3R)-3-Hydroxyoctanoyl-[acyl-carrier protein]. (3R)-3-Hydroxyoctanoyl-[acyl-carrier protein] + NADP+ <=> 3-Oxooctanoyl-[acp] + NADPH + H+ (R04536, EC 1.1.1.100). Catalysed by 3-oxoacyl-[acyl-carrier protein] reductase: nodG, REMIM1_CH01314, REMIM1_CH01078, REMIM1_PD00218, REMIM1_CH03412, REMIM1_PF00960, REMIM1_CH03952, REMIM1_PC00094, fabG-3.
Step 11: (3R)-3-Hydroxyoctanoyl-[acyl-carrier protein] <=> trans-Oct-2-enoyl-[acp]. (3R)-3-Hydroxyoctanoyl-[acyl-carrier protein] <=> trans-Oct-2-enoyl-[acp] + H2O (R04537, EC 4.2.1.59). Catalysed by 3-hydroxyacyl-[acyl-carrier protein] dehydratase / trans-2-decenoyl-[acyl-carrier protein] isomerase: fabA; 3-hydroxyacyl-[acyl-carrier-protein] dehydratase: fabZ, REMIM1_CH02499.
Step 12: trans-Oct-2-enoyl-[acp] <=> Octanoyl-[acp]. Octanoyl-[acp] + NAD+ <=> trans-Oct-2-enoyl-[acp] + NADH + H+ (R04958, EC 1.3.1.9). Catalysed by enoyl-[acyl-carrier protein] reductase I: fabI-1, fabI-2. Alternatively: Octanoyl-[acp] + NADP+ <=> trans-Oct-2-enoyl-[acp] + NADPH + H+ (R04959, EC 1.3.1.10). Catalysed by enoyl-[acyl-carrier protein] reductase I: fabI-1, fabI-2.
Step 13: Octanoyl-[acp] + Malonyl-[acyl-carrier protein] => 3-Oxodecanoyl-[acp]. Octanoyl-[acp] + Malonyl-[acyl-carrier protein] <=> 3-Oxodecanoyl-[acp] + CO2 + Acyl-carrier protein (R04960, EC 2.3.1.179, 2.3.1.41). Catalysed by 3-oxoacyl-[acyl-carrier-protein] synthase I: fabB; 3-oxoacyl-[acyl-carrier-protein] synthase II: fabF-1, fabF-2, fabF-3, REMIM1_CH02498.
Step 14: 3-Oxodecanoyl-[acp] <=> (3R)-3-Hydroxydecanoyl-[acyl-carrier protein]. (3R)-3-Hydroxydecanoyl-[acyl-carrier protein] + NADP+ <=> 3-Oxodecanoyl-[acp] + NADPH (R04534, EC 1.1.1.100). Catalysed by 3-oxoacyl-[acyl-carrier protein] reductase: nodG, REMIM1_CH01314, REMIM1_CH01078, REMIM1_PD00218, REMIM1_CH03412, REMIM1_PF00960, REMIM1_CH03952, REMIM1_PC00094, fabG-3.
Step 15: (3R)-3-Hydroxydecanoyl-[acyl-carrier protein] <=> trans-Dec-2-enoyl-[acp]. (3R)-3-Hydroxydecanoyl-[acyl-carrier protein] <=> trans-Dec-2-enoyl-[acp] + H2O (R04535, EC 4.2.1.59). Catalysed by 3-hydroxyacyl-[acyl-carrier protein] dehydratase / trans-2-decenoyl-[acyl-carrier protein] isomerase: fabA; 3-hydroxyacyl-[acyl-carrier-protein] dehydratase: fabZ, REMIM1_CH02499.
Step 16: trans-Dec-2-enoyl-[acp] <=> Decanoyl-[acp]. Decanoyl-[acp] + NAD+ <=> trans-Dec-2-enoyl-[acp] + NADH + H+ (R04961, EC 1.3.1.9). Catalysed by enoyl-[acyl-carrier protein] reductase I: fabI-1, fabI-2. Alternatively: Decanoyl-[acp] + NADP+ <=> trans-Dec-2-enoyl-[acp] + NADPH + H+ (R04962, EC 1.3.1.10). Catalysed by enoyl-[acyl-carrier protein] reductase I: fabI-1, fabI-2.
Step 17: Decanoyl-[acp] + Malonyl-[acyl-carrier protein] => 3-Oxododecanoyl-[acp]. Decanoyl-[acp] + Malonyl-[acyl-carrier protein] <=> 3-Oxododecanoyl-[acp] + CO2 + Acyl-carrier protein (R04963, EC 2.3.1.179, 2.3.1.41). Catalysed by 3-oxoacyl-[acyl-carrier-protein] synthase I: fabB; 3-oxoacyl-[acyl-carrier-protein] synthase II: fabF-1, fabF-2, fabF-3, REMIM1_CH02498.
Step 18: 3-Oxododecanoyl-[acp] <=> (3R)-3-Hydroxydodecanoyl-[acyl-carrier protein]. (3R)-3-Hydroxydodecanoyl-[acyl-carrier protein] + NADP+ <=> 3-Oxododecanoyl-[acp] + NADPH + H+ (R04964, EC 1.1.1.100). Catalysed by 3-oxoacyl-[acyl-carrier protein] reductase: nodG, REMIM1_CH01314, REMIM1_CH01078, REMIM1_PD00218, REMIM1_CH03412, REMIM1_PF00960, REMIM1_CH03952, REMIM1_PC00094, fabG-3.
Step 19: (3R)-3-Hydroxydodecanoyl-[acyl-carrier protein] <=> trans-Dodec-2-enoyl-[acp]. (3R)-3-Hydroxydodecanoyl-[acyl-carrier protein] <=> trans-Dodec-2-enoyl-[acp] + H2O (R04965, EC 4.2.1.59). Catalysed by 3-hydroxyacyl-[acyl-carrier protein] dehydratase / trans-2-decenoyl-[acyl-carrier protein] isomerase: fabA; 3-hydroxyacyl-[acyl-carrier-protein] dehydratase: fabZ, REMIM1_CH02499.
Step 20: trans-Dodec-2-enoyl-[acp] <=> Dodecanoyl-[acyl-carrier protein]. Dodecanoyl-[acyl-carrier protein] + NAD+ <=> trans-Dodec-2-enoyl-[acp] + NADH + H+ (R04724, EC 1.3.1.9). Catalysed by enoyl-[acyl-carrier protein] reductase I: fabI-1, fabI-2. Alternatively: Dodecanoyl-[acyl-carrier protein] + NADP+ <=> trans-Dodec-2-enoyl-[acp] + NADPH + H+ (R04725, EC 1.3.1.10). Catalysed by enoyl-[acyl-carrier protein] reductase I: fabI-1, fabI-2.
Step 21: Dodecanoyl-[acyl-carrier protein] + Malonyl-[acyl-carrier protein] => 3-Oxotetradecanoyl-[acp]. Dodecanoyl-[acyl-carrier protein] + Malonyl-[acyl-carrier protein] <=> 3-Oxotetradecanoyl-[acp] + CO2 + Acyl-carrier protein (R04726, EC 2.3.1.179, 2.3.1.41). Catalysed by 3-oxoacyl-[acyl-carrier-protein] synthase I: fabB; 3-oxoacyl-[acyl-carrier-protein] synthase II: fabF-1, fabF-2, fabF-3, REMIM1_CH02498.
Step 22: 3-Oxotetradecanoyl-[acp] <=> (3R)-3-Hydroxytetradecanoyl-[acyl-carrier protein]. (3R)-3-Hydroxytetradecanoyl-[acyl-carrier protein] + NADP+ <=> 3-Oxotetradecanoyl-[acp] + NADPH + H+ (R04566, EC 1.1.1.100). Catalysed by 3-oxoacyl-[acyl-carrier protein] reductase: nodG, REMIM1_CH01314, REMIM1_CH01078, REMIM1_PD00218, REMIM1_CH03412, REMIM1_PF00960, REMIM1_CH03952, REMIM1_PC00094, fabG-3.
Step 23: (3R)-3-Hydroxytetradecanoyl-[acyl-carrier protein] <=> trans-Tetradec-2-enoyl-[acp]. (3R)-3-Hydroxytetradecanoyl-[acyl-carrier protein] <=> trans-Tetradec-2-enoyl-[acp] + H2O (R04568, EC 4.2.1.59). Catalysed by 3-hydroxyacyl-[acyl-carrier protein] dehydratase / trans-2-decenoyl-[acyl-carrier protein] isomerase: fabA; 3-hydroxyacyl-[acyl-carrier-protein] dehydratase: fabZ, REMIM1_CH02499.
Step 24: trans-Tetradec-2-enoyl-[acp] <=> Tetradecanoyl-[acp]. Tetradecanoyl-[acp] + NAD+ <=> trans-Tetradec-2-enoyl-[acp] + NADH + H+ (R04966, EC 1.3.1.9). Catalysed by enoyl-[acyl-carrier protein] reductase I: fabI-1, fabI-2. Alternatively: Tetradecanoyl-[acp] + NADP+ <=> trans-Tetradec-2-enoyl-[acp] + NADPH + H+ (R04967, EC 1.3.1.10). Catalysed by enoyl-[acyl-carrier protein] reductase I: fabI-1, fabI-2.
Step 25: Tetradecanoyl-[acp] + Malonyl-[acyl-carrier protein] => 3-Oxohexadecanoyl-[acp]. Tetradecanoyl-[acp] + Malonyl-[acyl-carrier protein] <=> 3-Oxohexadecanoyl-[acp] + CO2 + Acyl-carrier protein (R04968, EC 2.3.1.179, 2.3.1.41). Catalysed by 3-oxoacyl-[acyl-carrier-protein] synthase I: fabB; 3-oxoacyl-[acyl-carrier-protein] synthase II: fabF-1, fabF-2, fabF-3, REMIM1_CH02498.
Step 26: 3-Oxohexadecanoyl-[acp] <=> (3R)-3-Hydroxypalmitoyl-[acyl-carrier protein]. (3R)-3-Hydroxypalmitoyl-[acyl-carrier protein] + NADP+ <=> 3-Oxohexadecanoyl-[acp] + NADPH + H+ (R04543, EC 1.1.1.100). Catalysed by 3-oxoacyl-[acyl-carrier protein] reductase: nodG, REMIM1_CH01314, REMIM1_CH01078, REMIM1_PD00218, REMIM1_CH03412, REMIM1_PF00960, REMIM1_CH03952, REMIM1_PC00094, fabG-3.
Step 27: (3R)-3-Hydroxypalmitoyl-[acyl-carrier protein] <=> trans-Hexadec-2-enoyl-[acp]. (3R)-3-Hydroxypalmitoyl-[acyl-carrier protein] <=> trans-Hexadec-2-enoyl-[acp] + H2O (R04544, EC 4.2.1.59). Catalysed by 3-hydroxyacyl-[acyl-carrier protein] dehydratase / trans-2-decenoyl-[acyl-carrier protein] isomerase: fabA; 3-hydroxyacyl-[acyl-carrier-protein] dehydratase: fabZ, REMIM1_CH02499.
Step 28: trans-Hexadec-2-enoyl-[acp] <=> Hexadecanoyl-[acp]. Hexadecanoyl-[acp] + NAD+ <=> trans-Hexadec-2-enoyl-[acp] + NADH + H+ (R04969, EC 1.3.1.9). Catalysed by enoyl-[acyl-carrier protein] reductase I: fabI-1, fabI-2. Alternatively: Hexadecanoyl-[acp] + NADP+ <=> trans-Hexadec-2-enoyl-[acp] + NADPH + H+ (R04970, EC 1.3.1.10). Catalysed by enoyl-[acyl-carrier protein] reductase I: fabI-1, fabI-2.

## Fatty acid biosynthesis, initiation (module M00082, complete in this genome)
Step 1: Acetyl-CoA <=> Malonyl-CoA. ATP + Acetyl-CoA + HCO3- <=> ADP + Orthophosphate + Malonyl-CoA (R00742, EC 6.4.1.2). Catalysed by acetyl-CoA carboxylase, biotin carboxylase subunit: accC-1 (REMIM1_CH01922), accC-2 (REMIM1_PF00151); acetyl-CoA carboxylase carboxyl transferase subunit alpha: accA (REMIM1_CH03915); acetyl-CoA carboxylase carboxyl transferase subunit beta: accD (REMIM1_CH00023); acetyl-CoA carboxylase biotin carboxyl carrier protein: accB (REMIM1_CH01923), REMIM1_PF00150; acetyl-CoA/propionyl-CoA/long-chain acyl-CoA carboxylase, biotin carboxylase, biotin carboxyl carrier protein: REMIM1_PF00841.
Step 2: Malonyl-CoA => Malonyl-[acyl-carrier protein]. Malonyl-CoA + Acyl-carrier protein <=> CoA + Malonyl-[acyl-carrier protein] (R01626, EC 2.3.1.39). Catalysed by [acyl-carrier-protein] S-malonyltransferase: fabD (REMIM1_CH01455).
Step 3: From the substrate of step 1: Acetyl-CoA => Acetyl-[acyl-carrier protein]. Reaction R01624. No gene is listed for this step.
Step 4: Acetyl-[acyl-carrier protein] + Malonyl-[acyl-carrier protein] => Acetoacetyl-[acp]. Reaction R04355 (fabB, fabF-1, fabF-2, fabF-3, REMIM1_CH02498), as in step 1 of module M00083.
  Alternative to steps 3-4: Acetyl-CoA + Malonyl-[acyl-carrier protein] => Acetoacetyl-[acp]. Acetyl-CoA + Malonyl-[acyl-carrier protein] <=> Acetoacetyl-[acp] + CoA + CO2 (R10707, EC 2.3.1.180). Catalysed by 3-oxoacyl-[acyl-carrier-protein] synthase III: fabH-1 (REMIM1_CH01549), fabH-2 (REMIM1_PE00115).

## Further reactions
  Hexadecanoic acid => Palmitoyl-CoA. ATP + Hexadecanoic acid + CoA <=> AMP + Palmitoyl-CoA + Diphosphate (R01280, EC 6.2.1.3). Catalysed by long-chain-fatty-acid---CoA ligase: fadD (REMIM1_CH00490), REMIM1_PE00431, REMIM1_PF00897.
  Acyl-[acyl-carrier protein] + Malonyl-[acyl-carrier protein] => 3-Oxoacyl-[acyl-carrier protein]. Acyl-[acyl-carrier protein] + Malonyl-[acyl-carrier protein] <=> 3-Oxoacyl-[acyl-carrier protein] + CO2 + Acyl-carrier protein (R02768, EC 2.3.1.179, 2.3.1.41). Catalysed by 3-oxoacyl-[acyl-carrier-protein] synthase I: fabB; 3-oxoacyl-[acyl-carrier-protein] synthase II: fabF-1, fabF-2, fabF-3, REMIM1_CH02498.
  3-Oxoacyl-[acyl-carrier protein] <=> (3R)-3-Hydroxyacyl-[acyl-carrier protein]. (3R)-3-Hydroxyacyl-[acyl-carrier protein] + NADP+ <=> 3-Oxoacyl-[acyl-carrier protein] + NADPH + H+ (R02767, EC 1.1.1.100). Catalysed by 3-oxoacyl-[acyl-carrier protein] reductase: nodG, REMIM1_CH01314, REMIM1_CH01078, REMIM1_PD00218, REMIM1_CH03412, REMIM1_PF00960, REMIM1_CH03952, REMIM1_PC00094, fabG-3.
  (3R)-3-Hydroxyacyl-[acyl-carrier protein] <=> trans-2,3-Dehydroacyl-[acyl-carrier protein]. (3R)-3-Hydroxyacyl-[acyl-carrier protein] <=> trans-2,3-Dehydroacyl-[acyl-carrier protein] + H2O (R10208, EC 4.2.1.59). Catalysed by 3-hydroxyacyl-[acyl-carrier protein] dehydratase / trans-2-decenoyl-[acyl-carrier protein] isomerase: fabA; 3-hydroxyacyl-[acyl-carrier-protein] dehydratase: fabZ, REMIM1_CH02499.
  trans-2,3-Dehydroacyl-[acyl-carrier protein] <=> Acyl-[acyl-carrier protein]. Acyl-[acyl-carrier protein] + NAD+ <=> trans-2,3-Dehydroacyl-[acyl-carrier protein] + NADH + H+ (R01403, EC 1.3.1.9). Catalysed by enoyl-[acyl-carrier protein] reductase I: fabI-1, fabI-2.
  trans-2,3-Dehydroacyl-[acyl-carrier protein] <=> Acyl-[acyl-carrier protein]. Acyl-[acyl-carrier protein] + NADP+ <=> trans-2,3-Dehydroacyl-[acyl-carrier protein] + NADPH + H+ (R01404, EC 1.3.1.10). Catalysed by enoyl-[acyl-carrier protein] reductase I: fabI-1, fabI-2.
  Hexadecanoyl-[acp] + Malonyl-[acyl-carrier protein] => 3-Oxostearoyl-[acp]. Hexadecanoyl-[acp] + Malonyl-[acyl-carrier protein] <=> 3-Oxostearoyl-[acp] + Acyl-carrier protein + CO2 (R07762, EC 2.3.1.179, 2.3.1.41). Catalysed by 3-oxoacyl-[acyl-carrier-protein] synthase I: fabB; 3-oxoacyl-[acyl-carrier-protein] synthase II: fabF-1, fabF-2, fabF-3, REMIM1_CH02498.
  3-Oxostearoyl-[acp] <=> (3R)-3-Hydroxyoctadecanoyl-[acyl-carrier protein]. 3-Oxostearoyl-[acp] + NADPH + H+ <=> (3R)-3-Hydroxyoctadecanoyl-[acyl-carrier protein] + NADP+ (R07763, EC 1.1.1.100). Catalysed by 3-oxoacyl-[acyl-carrier protein] reductase: nodG, REMIM1_CH01314, REMIM1_CH01078, REMIM1_PD00218, REMIM1_CH03412, REMIM1_PF00960, REMIM1_CH03952, REMIM1_PC00094, fabG-3.
  (3R)-3-Hydroxyoctadecanoyl-[acyl-carrier protein] <=> (2E)-Octadecenoyl-[acp]. (3R)-3-Hydroxyoctadecanoyl-[acyl-carrier protein] <=> (2E)-Octadecenoyl-[acp] + H2O (R07764, EC 2.3.1.-, 4.2.1.-). Catalysed by 3-hydroxyacyl-[acyl-carrier-protein] dehydratase: fabZ, REMIM1_CH02499.
  (2E)-Octadecenoyl-[acp] <=> Octadecanoyl-[acyl-carrier protein]. (2E)-Octadecenoyl-[acp] + NADH + H+ <=> Octadecanoyl-[acyl-carrier protein] + NAD+ (R07765, EC 1.3.1.9). Catalysed by enoyl-[acyl-carrier protein] reductase I: fabI-1, fabI-2.
  trans-Dec-2-enoyl-[acp] <=> cis-Dec-3-enoyl-[acp] (R07639, EC 5.3.3.14). Catalysed by 3-hydroxyacyl-[acyl-carrier protein] dehydratase / trans-2-decenoyl-[acyl-carrier protein] isomerase: fabA.
  Long-chain fatty acid => Long-chain acyl-CoA. ATP + Long-chain fatty acid + CoA <=> AMP + Diphosphate + Long-chain acyl-CoA (R00390, EC 6.2.1.3). Catalysed by long-chain-fatty-acid---CoA ligase: fadD, REMIM1_PE00431, REMIM1_PF00897.

## Other genes on the map
  acpP (REMIM1_CH01457): acyl carrier protein AcpP [K02078]

## Modules complete in this genome
  beta-Oxidation, acyl-CoA synthesis (M00086)
  Fatty acid biosynthesis, initiation (M00082)
  Fatty acid biosynthesis, elongation (M00083)
